One subsystem of EMBL GEMs Singulisphaera acidiphila DSM 18658, a genome-scale metabolic model of Singulisphaera acidiphila DSM 18658: 9 reactions and 15 genes.
The model file names no subsystems; reactions are grouped by the subsystem or pathway that their identifiers have in BiGG, VMH, KEGG or MetaCyc, so a group may be only a fragment of its pathway.

1. D-serine dehydrogenase
   Nicotinamide adenine dinucleotide phosphate + D-Serine <=> 2-Aminomalonate semialdehyde + H+ + Nicotinamide adenine dinucleotide phosphate - reduced  (cytosol)
   Genes: WP_015247481.1 or WP_015248805.1

2. L-serine dehydrogenase, EC 1.1.1.276
   Nicotinamide adenine dinucleotide phosphate + L-Serine <=> 2-Aminomalonate semialdehyde + H+ + Nicotinamide adenine dinucleotide phosphate - reduced  (cytosol)
   Genes: WP_015244860.1 or WP_015247481.1 or WP_015248805.1

3. Phosphoglycerate dehydrogenase, EC 1.1.1.95
   3-Phospho-D-glycerate + Nicotinamide adenine dinucleotide => 3-Phosphohydroxypyruvate + H+ + Nicotinamide adenine dinucleotide - reduced  (cytosol)
   Genes: WP_015246962.1 or WP_015249426.1 or WP_015249747.1

4. Phosphoserine transaminase, EC 2.6.1.52
   3-Phosphohydroxypyruvate + L-Glutamate => 2-Oxoglutarate + O-Phospho-L-serine  (cytosol)

5. Phosphoserine phosphatase (L-serine), EC 3.1.3.3
   H2O + O-Phospho-L-serine => Phosphate + L-Serine  (cytosol)
   Genes: WP_015244353.1 or WP_015248481.1 or WP_015248646.1

6. Glycine hydroxymethyltransferase, reversible, EC 2.1.2.1
   L-Serine + 5,6,7,8-Tetrahydrofolate <=> Glycine + H2O + 5,10-Methylenetetrahydrofolate  (cytosol)
   Genes: WP_015244734.1

7. Glycine C-acetyltransferase, EC 2.3.1.37
   Acetyl-CoA + Glycine <=> L-2-Amino-3-oxobutanoate + Coenzyme A  (cytosol)
   Genes: WP_015249574.1

8. L-serine deaminase, EC 4.3.1.19
   L-Serine => Ammonium + Pyruvate  (cytosol)
   Genes: WP_015244588.1 or WP_015245233.1 or WP_015247661.1

9. L-threonine dehydrogenase, EC 1.1.1.103
   Nicotinamide adenine dinucleotide + L-Threonine => L-2-Amino-3-oxobutanoate + H+ + Nicotinamide adenine dinucleotide - reduced  (cytosol)
   Genes: WP_015244017.1

Subsystem: Glycine and Serine Metabolism